Clusters of the STRING functional association network
Organism: Bremia lactucae

Synthesis of IP2, IP, and Ins in the cytosol, and Oxidoreductase family, NAD-binding Rossmann fold: CCR75_005959, CCR75_002854, CCR75_001783, CCR75_001106, CCR75_000782
Pyrimidine metabolism, and Purine metabolism: CCR75_006653, CCR75_000605, CCR75_009190, CCR75_007272, CCR75_006825, CCR75_008852, CCR75_000696, CCR75_004887, CCR75_005868, CCR75_005441, CCR75_005628, CCR75_008836, CCR75_005279, CCR75_000719, CCR75_001964, CCR75_001900, CCR75_002446, CCR75_002013, CCR75_005415, CCR75_007751, CCR75_000438, CCR75_003807, CCR75_009694, CCR75_000489, CCR75_006787, CCR75_000469, CCR75_002259, CCR75_002222, CCR75_008726, CCR75_000354, CCR75_001566, CCR75_002929, CCR75_001923, CCR75_001116, CCR75_006871, CCR75_007232, CCR75_004690, CCR75_004456, CCR75_004449, CCR75_003150, CCR75_001265, CCR75_004454, CCR75_002437, CCR75_004721, CCR75_002070, CCR75_003079, CCR75_003706, CCR75_007674, CCR75_005937, CCR75_005916, CCR75_001172, CCR75_002607, CCR75_007150, CCR75_001134
Mixed, incl. Formin Homology 2 Domain, and ANK repeat: CCR75_003623, CCR75_005581, CCR75_005863, CCR75_001509, CCR75_001835, CCR75_004898, CCR75_006617, CCR75_006583, CCR75_006581, CCR75_003244, CCR75_000324, CCR75_000944, CCR75_005551, CCR75_004318, CCR75_000926, CCR75_002858, CCR75_006958, CCR75_002096, CCR75_001618, CCR75_009013, CCR75_001211, CCR75_001259, CCR75_003399, CCR75_005246, CCR75_002712, CCR75_001003, CCR75_008879, CCR75_000800, CCR75_007109, CCR75_002332, CCR75_008717, CCR75_002086, CCR75_006126, CCR75_003046
Pyrimidine metabolism, and Nucleoside monophosphate metabolic process: CCR75_006653, CCR75_000605, CCR75_009190, CCR75_007272, CCR75_000696, CCR75_004887, CCR75_005868, CCR75_005441, CCR75_005628, CCR75_008836, CCR75_005279, CCR75_000719, CCR75_001964, CCR75_001900, CCR75_002446, CCR75_005415, CCR75_007751, CCR75_000438, CCR75_009694, CCR75_000489, CCR75_006787, CCR75_000469, CCR75_002222, CCR75_008726, CCR75_000354, CCR75_001566, CCR75_002929, CCR75_001923, CCR75_001116, CCR75_006871, CCR75_007232, CCR75_004690, CCR75_004456, CCR75_004449, CCR75_003150, CCR75_001265, CCR75_004454, CCR75_002437, CCR75_004721, CCR75_002070, CCR75_003079, CCR75_003706, CCR75_007674, CCR75_005937, CCR75_005916, CCR75_001172, CCR75_002607, CCR75_007150, CCR75_001134
Metabolism of nucleotides, and Pyrimidine metabolism: CCR75_006653, CCR75_000605, CCR75_009190, CCR75_007272, CCR75_000696, CCR75_005868, CCR75_005441, CCR75_005628, CCR75_005279, CCR75_000719, CCR75_001964, CCR75_001900, CCR75_002446, CCR75_005415, CCR75_007751, CCR75_009694, CCR75_000489, CCR75_006787, CCR75_000469, CCR75_002222, CCR75_008726, CCR75_000354, CCR75_002929, CCR75_001923, CCR75_001116, CCR75_007232, CCR75_004690, CCR75_003150, CCR75_001265, CCR75_002437, CCR75_004721, CCR75_002070, CCR75_003706, CCR75_007674, CCR75_005937, CCR75_005916, CCR75_001172, CCR75_002607, CCR75_007150, CCR75_001134
Mixed, incl. Purine catabolism, and Purine biosynthesis: CCR75_000605, CCR75_007272, CCR75_005441, CCR75_005628, CCR75_005279, CCR75_001964, CCR75_001900, CCR75_002446, CCR75_005415, CCR75_009694, CCR75_000469, CCR75_008726, CCR75_000354, CCR75_001923, CCR75_003150, CCR75_001265, CCR75_002437, CCR75_004721, CCR75_007674, CCR75_005937, CCR75_005916, CCR75_002607, CCR75_007150
Mixed, incl. Purine nucleoside metabolic process, and Amidohydrolase family: CCR75_007272, CCR75_005628, CCR75_005279, CCR75_001964, CCR75_001900, CCR75_009694, CCR75_000469, CCR75_008726, CCR75_000354, CCR75_001923, CCR75_001265, CCR75_007674, CCR75_005916, CCR75_007150
Purine nucleoside metabolic process, and Amidohydrolase family: CCR75_007272, CCR75_005628, CCR75_001964, CCR75_009694, CCR75_000469, CCR75_008726, CCR75_000354, CCR75_001923
Mostly uncharacterized, incl. Formin Homology 2 Domain, and Structural constituent of cytoskeleton: CCR75_003623, CCR75_005581, CCR75_005863, CCR75_001509, CCR75_001835, CCR75_004898, CCR75_006617, CCR75_006583, CCR75_006581, CCR75_000324, CCR75_000944, CCR75_005551, CCR75_000926, CCR75_006958, CCR75_002096, CCR75_009013, CCR75_001259, CCR75_003399, CCR75_002712, CCR75_001003, CCR75_008879, CCR75_000800, CCR75_007109, CCR75_002332, CCR75_002086, CCR75_003046
Pyrimidine catabolism, and AMP metabolic process: CCR75_005441, CCR75_002446, CCR75_002437, CCR75_005937, CCR75_002607
Mixed, incl. Formin Homology 2 Domain, and Structural constituent of cytoskeleton: CCR75_003623, CCR75_001509, CCR75_001835, CCR75_004898, CCR75_006617, CCR75_006583, CCR75_000324, CCR75_000944, CCR75_005551, CCR75_000926, CCR75_006958, CCR75_003399, CCR75_002712, CCR75_001003, CCR75_008879, CCR75_000800, CCR75_007109, CCR75_002332, CCR75_002086, CCR75_003046
Nucleobase-containing compound kinase activity, and Ribonucleoside-diphosphate reductase activity: CCR75_006653, CCR75_009190, CCR75_000696, CCR75_005868, CCR75_000719, CCR75_007751, CCR75_000489, CCR75_002222, CCR75_001116, CCR75_007232, CCR75_004690, CCR75_002070, CCR75_003706, CCR75_001172, CCR75_001134
Ribonucleoside-diphosphate reductase activity, and These are enzymes that catalyze nonsubstrate specific conversions of nucleoside diphosphates to nucleoside triphosphates. These enzymes play important roles in bacterial growth, signal transduction and pathogenicity.: CCR75_009190, CCR75_000696, CCR75_005868, CCR75_007751, CCR75_002222, CCR75_007232
Mixed, incl. Structural constituent of cytoskeleton, and Calponin homology domain: CCR75_003623, CCR75_001509, CCR75_004898, CCR75_006617, CCR75_006583, CCR75_000944, CCR75_005551, CCR75_000926, CCR75_003399, CCR75_002712, CCR75_001003, CCR75_008879, CCR75_007109, CCR75_002086, CCR75_003046
Mixed, incl. DNA synthesis, and MafB19-like deaminase: CCR75_000489, CCR75_002070, CCR75_003706, CCR75_001172, CCR75_001134
Pyrimidine 5-nucleotidase (UMPH-1), and Cyclic-nucleotide phosphodiesterase activity: CCR75_004887, CCR75_008836, CCR75_000438, CCR75_004456, CCR75_004449, CCR75_004454
Mixed, incl. Structural constituent of cytoskeleton, and Oxidoreductase activity, acting on a sulfur group of donors, disulfide as acceptor: CCR75_003623, CCR75_004898, CCR75_006617, CCR75_006583, CCR75_003399, CCR75_002712, CCR75_008879, CCR75_007109, CCR75_002086, CCR75_003046
Mixed, incl. Pyridine-containing compound metabolic process, and Riboflavin metabolic process: CCR75_008035, CCR75_004963, CCR75_002644, CCR75_002646, CCR75_002155, CCR75_003339, CCR75_000039, CCR75_004806, CCR75_001889, CCR75_009823, CCR75_000139, CCR75_002891, CCR75_004781, CCR75_000189, CCR75_002827, CCR75_009740, CCR75_001207, CCR75_003967, CCR75_004972, CCR75_001803, CCR75_001275, CCR75_008367, CCR75_002502, CCR75_000531, CCR75_001497, CCR75_003212
Mixed, incl. Riboflavin metabolic process, and Folic acid-containing compound biosynthetic process: CCR75_004963, CCR75_002644, CCR75_002646, CCR75_003339, CCR75_000039, CCR75_004806, CCR75_009823, CCR75_004781, CCR75_000189, CCR75_009740, CCR75_001207, CCR75_003967, CCR75_001803, CCR75_001275, CCR75_008367, CCR75_000531, CCR75_001497, CCR75_003212
Riboflavin metabolic process, and This set of domains is found in various eukaryotic proteins. Function is unknown.: CCR75_004963, CCR75_003339, CCR75_000039, CCR75_004806, CCR75_009823, CCR75_000189, CCR75_003967, CCR75_001803, CCR75_008367, CCR75_003212
Riboflavin metabolic process: CCR75_003339, CCR75_000039, CCR75_004806, CCR75_000189, CCR75_003967
Folic acid-containing compound biosynthetic process: CCR75_002644, CCR75_004781, CCR75_009740, CCR75_001275, CCR75_000531
Mixed, incl. Oxidoreductase activity, acting on a sulfur group of donors, disulfide as acceptor, and G protein-coupled receptor binding: CCR75_004898, CCR75_006617, CCR75_008879, CCR75_007109, CCR75_002086
Pyridine nucleotide metabolic process, and Nucleoside salvage: CCR75_008035, CCR75_002155, CCR75_001889, CCR75_000139, CCR75_002891, CCR75_002827, CCR75_004972, CCR75_002502
Mixed, incl. Aminopeptidase activity, and tRNA methylthiolation: CCR75_000239, CCR75_008415, CCR75_001365, CCR75_007377, CCR75_001396, CCR75_006552, CCR75_006807, CCR75_001640, CCR75_000183, CCR75_003265, CCR75_003688, CCR75_008443, CCR75_007559
Peptide catabolic process, and Manganese ion binding: CCR75_001396, CCR75_006552, CCR75_003265, CCR75_003688, CCR75_008443
Mixed, incl. tRNA methylthiolation, and Radical SAM superfamily: CCR75_000239, CCR75_008415, CCR75_007377, CCR75_001640, CCR75_000183, CCR75_007559
Mixed, incl. Mannosyltransferase putative, and Domain in homologues of a S. cerevisiae phosphatidylinositol transfer protein (Sec14p): CCR75_009596, CCR75_003594, CCR75_007197, CCR75_009602, CCR75_002027, CCR75_005218, CCR75_005220, CCR75_005219, CCR75_004376, CCR75_006609, CCR75_000459, CCR75_009816, CCR75_000315, CCR75_000351, CCR75_001924, CCR75_001795, CCR75_003514, CCR75_007264, CCR75_007238, CCR75_001796, CCR75_003423, CCR75_009350, CCR75_009352, CCR75_002623, CCR75_004615, CCR75_005207, CCR75_001988, CCR75_009351
Mixed, incl. Domain in homologues of a S. cerevisiae phosphatidylinositol transfer protein (Sec14p), and Regulation of ketone biosynthetic process: CCR75_009596, CCR75_003594, CCR75_007197, CCR75_009602, CCR75_002027, CCR75_005218, CCR75_005220, CCR75_005219, CCR75_004376, CCR75_006609, CCR75_000315, CCR75_001924, CCR75_001795, CCR75_003514, CCR75_007264, CCR75_007238, CCR75_001796, CCR75_003423, CCR75_009350, CCR75_009352, CCR75_001988, CCR75_009351
Mixed, incl. Uncharacterised protein family (UPF0203), and Domain in homologues of a S. cerevisiae phosphatidylinositol transfer protein (Sec14p): CCR75_005218, CCR75_005220, CCR75_005219, CCR75_001924, CCR75_001795, CCR75_007264, CCR75_001796, CCR75_003423, CCR75_009350, CCR75_009352, CCR75_001988, CCR75_009351
Mixed, incl. Repressor, and Domain in homologues of a S. cerevisiae phosphatidylinositol transfer protein (Sec14p): CCR75_001795, CCR75_007264, CCR75_001796, CCR75_003423, CCR75_009350, CCR75_009351
Mixed, incl. Regulation of ketone biosynthetic process, and Sterol transport: CCR75_009596, CCR75_003594, CCR75_007197, CCR75_009602, CCR75_002027, CCR75_004376, CCR75_006609, CCR75_000315, CCR75_003514, CCR75_007238
Sterol transport, and Regulation of ketone biosynthetic process: CCR75_003594, CCR75_009602, CCR75_006609, CCR75_000315, CCR75_003514
Regulation of ketone biosynthetic process, and CRAL/TRIO domain: CCR75_009596, CCR75_007197, CCR75_002027, CCR75_004376, CCR75_007238
Glycerophospholipid metabolism: CCR75_002124, CCR75_006641, CCR75_000449, CCR75_000215, CCR75_002030, CCR75_003907, CCR75_001378, CCR75_007202, CCR75_008227, CCR75_005981, CCR75_002307, CCR75_005940, CCR75_008566, CCR75_005338, CCR75_002308, CCR75_004484, CCR75_004105, CCR75_001427, CCR75_003754, CCR75_003812, CCR75_003593, CCR75_003951, CCR75_007643, CCR75_009313, CCR75_002577, CCR75_002573, CCR75_001294, CCR75_000847, CCR75_002246, CCR75_005647, CCR75_005044, CCR75_003993, CCR75_002578, CCR75_005549, CCR75_000993, CCR75_002664, CCR75_009054, CCR75_009820, CCR75_007675, CCR75_006164, CCR75_006285, CCR75_009324, CCR75_008917, CCR75_001970, CCR75_007813
Glycerophospholipid metabolism: CCR75_002124, CCR75_006641, CCR75_000215, CCR75_007202, CCR75_008227, CCR75_005981, CCR75_002307, CCR75_005940, CCR75_008566, CCR75_005338, CCR75_002308, CCR75_004484, CCR75_004105, CCR75_003951, CCR75_007643, CCR75_002577, CCR75_002573, CCR75_000847, CCR75_002246, CCR75_005647, CCR75_003993, CCR75_005549, CCR75_000993, CCR75_002664, CCR75_009820, CCR75_007675, CCR75_006164, CCR75_006285, CCR75_008917, CCR75_007813
Mixed, incl. Phosphate acyltransferases, and Acyl chain remodelling of PC: CCR75_002124, CCR75_006641, CCR75_002307, CCR75_005940, CCR75_008566, CCR75_002308, CCR75_004484, CCR75_003951, CCR75_007643, CCR75_000847, CCR75_005647, CCR75_003993, CCR75_005549, CCR75_000993, CCR75_002664, CCR75_009820, CCR75_007675, CCR75_006164, CCR75_006285, CCR75_008917
Mixed, incl. Acyltransferase C-terminus, and Acyl chain remodelling of PC: CCR75_002124, CCR75_002307, CCR75_005940, CCR75_002308, CCR75_004484, CCR75_003951, CCR75_007643, CCR75_000847, CCR75_005647, CCR75_005549, CCR75_000993, CCR75_007675, CCR75_006164, CCR75_008917
Acyltransferase C-terminus, and Acyl chain remodelling of PC: CCR75_002307, CCR75_002308, CCR75_007643, CCR75_005549, CCR75_000993, CCR75_007675
Phosphatidate phosphatase activity, and Diacylglycerol metabolic process: CCR75_005940, CCR75_004484, CCR75_000847, CCR75_006164, CCR75_008917
